Organism: Sequoiadendron giganteum
Source: MapMan bin assignment (PLAZA 5.0)

Genes assigned to this bin (3):
- SEGI_21719
- SEGI_19700
- SEGI_30134

MapMan bin: RNA processing > organelle machinery > ribonuclease activities > endoribonuclease (RNase E)
Identifier: 16.11.1.3
Parent bin: RNA processing > organelle machinery > ribonuclease activities
